Molybdopterin biosynthesis in Haloarcula limicola

Class: Cofactor biosynthesis. Proteins placed by automatic annotation (unreviewed entries).

Member: GTP 3',8-cyclase (EC 4.1.99.22). Genes: moaA (KTS45_06130, A0A8J7Y841)
  GTP + AH2 + S-adenosyl-L-methionine = (8S)-3',8-cyclo-7,8-dihydroguanosine 5'-triphosphate + 5'-deoxyadenosine + L-methionine + A + H(+) [RHEA:49576]
Member: cyclic pyranopterin monophosphate synthase (EC 4.6.1.17). Genes: moaC (KTS45_04235, A0A8J7Y298)
  (8S)-3',8-cyclo-7,8-dihydroguanosine 5'-triphosphate = cyclic pyranopterin phosphate + diphosphate [RHEA:49580]
Other members. Genes: KTS45_06135 (A0A8J7Y400), KTS45_06145 (A0A8J7Y9L9)
